# CG16995
Organism: Drosophila melanogaster

Receptors in cell-cell communication lists:
CG11007 (Thioredoxin-related transmembrane protein 2 homolog): listed by FlyPhoneDB2; other; moderate rank; prediction
CG12159: listed by FlyPhoneDB2; other; low rank; prediction
CG17593: listed by FlyPhoneDB2; other; moderate rank; prediction
CG31787: listed by FlyPhoneDB2; other; low rank; prediction
CG42342 (Collagen alpha chain CG42342): listed by FlyPhoneDB2; other; moderate rank; prediction
Cad99C (Cadherin-99C): listed by FlyPhoneDB2; other; low rank; prediction
CadN (Neural-cadherin): listed by FlyPhoneDB2; other; moderate rank; prediction
Dscam2 (Cell adhesion molecule Dscam2): listed by FlyPhoneDB2; other; moderate rank; prediction
Lamp1: listed by FlyPhoneDB2; other; moderate rank; prediction
N (Neurogenic locus Notch protein): listed by FlyPhoneDB2; other; low rank; prediction
Nrx-IV (Neurexin-4): listed by FlyPhoneDB2; other; moderate rank; prediction
PGRP-LC (Peptidoglycan-recognition protein LC): listed by FlyPhoneDB2; other; moderate rank; prediction
Sdc (Syndecan): listed by FlyPhoneDB2; other; moderate rank; prediction
Stim (Stromal interaction molecule homolog): listed by FlyPhoneDB2; other; moderate rank; prediction
flz (Serine protease filzig): listed by FlyPhoneDB2; other; moderate rank; prediction
l(1)G0289: listed by FlyPhoneDB2; other; moderate rank; prediction
nSyb (Neuronal synaptobrevin): listed by FlyPhoneDB2; other; moderate rank; prediction
otk (Tyrosine-protein kinase-like otk): listed by FlyPhoneDB2; other; low rank; prediction
sas (Putative epidermal cell surface receptor): listed by FlyPhoneDB2; other; moderate rank; prediction
sax: listed by FlyPhoneDB2; other; low rank; prediction
tkv: listed by FlyPhoneDB2; other; low rank; prediction
wdp (Protein windpipe): listed by FlyPhoneDB2; other; moderate rank; prediction